2020506.3 (emmamglass/ProbioticsAndWomensHealth): Folate biosynthesis
Organism: Tetzosporium hominis
12 reactions and 16 genes.
The model file names no subsystems; reactions are grouped by the subsystem or pathway that their identifiers have in BiGG, VMH, KEGG or MetaCyc, so a group may be only a fragment of its pathway.
Identifiers like panc:E2636_18455 are KEGG genes, often of other species, which seem to stand in for this genome's matching genes.

reaction | equation | compartment | EC | gene rule | PMID
Aminodeoxychorismate Synthase | L-Glutamine + Chorismate <=> ADC + L-Glutamate | cytosol | 2.6.1.85 | panc:E2636_18455 or panc:E2636_18450 or sgw:D7D53_05585 | -
7,8-dihydrofolate synthetase | Dihydropteroate + ATP + L-Glutamate => Dihydrofolate + ADP + Phosphate + H+ | cytosol | 6.3.2.12, 6.3.2.17 | lyb:C3943_11320 or psyh:D0S48_00200 | -
Aminodeoxychorismate Lyase | ADC => Pyruvate + H+ + ABEE | cytosol | 4.1.3.38 | sgw:D7D53_05585 or psyo:PB01_00430 | -
(2-amino-4-hydroxy-7,8-dihydropteridin-6-yl)methyl-diphosphate:4-aminobenzoate 2-amino-4-hydroxydihydropteridine-6-methenyltransferase | ABEE + 2-Amino-4-hydroxy-6-hydroxymethyl-7-8-dihydropteridinediphosphate => PPi + Dihydropteroate | cytosol | 2.5.1.15 | lgy:T479_00495 or sor:SOR_0226 | -
2-Amino-4-hydroxy-6-hydroxymethyl-7,8-dihydropteridine:4- | 6-hydroxymethyl dihydropterin + ABEE <=> H2O + Dihydropteroate | cytosol | 2.5.1.15 | lgy:T479_00495 or sor:SOR_0226 | -
Gtp 8,9-Hydrolase | H2O + GTP => Formamidopyrimidine nucleoside triphosphate + H+ | cytosol | 3.5.4.16 | panc:E2636_09450 or lte:JMUB4039_1986 | -
Formamidopyrimidine Nucleoside Triphosphate Amidohydrolase | H2O + Formamidopyrimidine nucleoside triphosphate <=> 2,5-Diaminopyrimidine nucleoside triphosphate + Formate + H+ | cytosol | 3.5.4.16 | panc:E2636_09450 or lte:JMUB4039_1986 | -
2,5-Diaminopyrimidine Nucleoside Triphosphate Mutase | 2,5-Diaminopyrimidine nucleoside triphosphate <=> 2,5-Diamino-6-(5'-triphosphoryl-3',4'-trihydroxy-2'-oxopentyl)- amino-4-oxopyrimidine | cytosol | 3.5.4.16 | panc:E2636_09450 or lte:JMUB4039_1986 | -
2-Amino-4-Hydroxy-6-(Erythro-1,2,3-Trihydroxypropyl) Dihydropteridine Triphosphate Hydrolase | 2,5-Diamino-6-(5'-triphosphoryl-3',4'-trihydroxy-2'-oxopentyl)- amino-4-oxopyrimidine => H2O + 7,8-Dihydroneopterin 3'-triphosphate | cytosol | 3.5.4.16 | panc:E2636_09450 or lte:JMUB4039_1986 | -
2-Amino-4-Hydroxy-6-(Erythro-1,2,3-Trihydroxypropyl) Dihydropteridine Triphosphate Phosphohydrolase (Alkaline Optimum) | 7,8-Dihydroneopterin 3'-triphosphate + 3 H2O => Dihydroneopterin + 3 Phosphate + 2 H+ | cytosol | 3.1.3.1 | bss:BSUW23_04750 or bhk:B4U37_11065 or beo:BEH_03250 or llm:llmg_1854 | -
Dihydroneopterin Aldolase | Dihydroneopterin <=> Glycolaldehyde + 6-hydroxymethyl dihydropterin | cytosol | 4.1.2.25 | psyh:D0S48_11875 | -
2-amino-4-hydroxy-6-hydroxymethyldihydropteridine diphosphokinase | ATP + 6-hydroxymethyl dihydropterin <=> AMP + 2 H+ + 2-Amino-4-hydroxy-6-hydroxymethyl-7-8-dihydropteridinediphosphate | cytosol | 2.7.6.3 | psyh:D0S48_11870 | -